A KEGG organism pathway
Organism: Raineyella fluvialis (Prokaryotes > Bacteria > Actinomycetota > Raineyella)
Derived from the reference map by orthology, which does not show that the pathway is active here.

Reactions:
* Daidzin => Daidzein. Daidzin + H2O <=> Daidzein + beta-D-Glucose (R13051, EC 3.2.1.21). Catalysed by beta-glucosidase: Rai3103_09825, Rai3103_04415.
* Genistin => Genistein. Genistin + H2O <=> Genistein + beta-D-Glucose (R13052, EC 3.2.1.21). Catalysed by beta-glucosidase: Rai3103_09825, Rai3103_04415.
* Rutin => Isoquercitrin. Rutin + H2O <=> Isoquercitrin + beta-L-Rhamnose (R13063, EC 3.2.1.40). Catalysed by alpha-L-rhamnosidase: Rai3103_04410.
* Isoquercitrin => Quercetin. Isoquercitrin + H2O <=> Quercetin + beta-D-Glucose (R13065, EC 3.2.1.21). Catalysed by beta-glucosidase: Rai3103_09825, Rai3103_04415.
* Naringin => Naringenin 7-O-beta-D-glucoside. Naringin + H2O <=> Naringenin 7-O-beta-D-glucoside + beta-L-Rhamnose (R13064, EC 3.2.1.40). Catalysed by alpha-L-rhamnosidase: Rai3103_04410.
* Naringenin 7-O-beta-D-glucoside => Naringenin. Naringenin 7-O-beta-D-glucoside + H2O <=> Naringenin + beta-D-Glucose (R13081, EC 3.2.1.21). Catalysed by beta-glucosidase: Rai3103_09825, Rai3103_04415.

Name of this pathway: Degradation of flavonoids - Raineyella fluvialis
KEGG pathway rain00946
Class: Metabolism > Biosynthesis of other secondary metabolites

Flavonoids are polyphenolic compounds with the C6-C3-C6 skeleton structure. Natural flavonoids, including their O-glycoside and C-glycoside forms, are synthesized as plant secondary metabolites and thus ubiquitously found in foods of plant origin. Because of the potential health benefits of dietary flavonoids, there has been much interest in characterizing the involvement of gut microbiome and identifying key metabolites and their interactions. For example, equol metabolized from soy products is known to have estrogenic activity.
